# Protein translocation > mitochondrion > outer mitochondrion membrane TOM translocation system > component Tom20

Organism: Allium sativum
Source: MapMan bin assignment (PLAZA 5.0)

Genes assigned to this bin (5):
Asa6G04499 Asa8G03809 Asa1G04870 Asa1G04869 Asa6G00415

Identifier: 23.2.1.5
Parent bin: Protein translocation > mitochondrion > outer mitochondrion membrane TOM translocation system
